# Phenylalanine metabolism - Costertonia aggregata
KEGG pathway cagg00360
Organism: Costertonia aggregata (Prokaryotes > Bacteria > Bacteroidota > Costertonia)
Projected from a reference pathway through KEGG orthologs, so not all of it need apply to this organism.
Class: Metabolism > Amino acid metabolism

Reactions
  2-Hydroxy-6-ketononatrienedioate => 2-Hydroxy-2,4-pentadienoate. 2-Hydroxy-6-ketononatrienedioate + H2O <=> 2-Hydroxy-2,4-pentadienoate + Fumarate (R06789, EC 3.7.1.14). Catalysed by 2-hydroxy-6-oxonona-2,4-dienedioate hydrolase: HYG79_03265.
  Phenylacetyl-CoA => 2-(1,2-Epoxy-1,2-dihydrophenyl)acetyl-CoA. Phenylacetyl-CoA + Oxygen + NADPH + H+ <=> 2-(1,2-Epoxy-1,2-dihydrophenyl)acetyl-CoA + H2O + NADP+ (R09838, EC 1.14.13.149). Catalysed by ring-1,2-phenylacetyl-CoA epoxidase subunit PaaE: HYG79_07590.
  (3S)-3-Hydroxyadipyl-CoA => 3-Oxoadipyl-CoA. (3S)-3-Hydroxyadipyl-CoA + NAD+ <=> 3-Oxoadipyl-CoA + NADH + H+ (R06941, EC 1.1.1.157). Catalysed by 3-hydroxybutyryl-CoA dehydrogenase: HYG79_00195.
  2-Hydroxy-6-oxonona-2,4-diene-1,9-dioate => Succinate + 2-Hydroxy-2,4-pentadienoate. 2-Hydroxy-2,4-pentadienoate + Succinate <=> 2-Hydroxy-6-oxonona-2,4-diene-1,9-dioate + H2O (R02603, EC 3.7.1.14). Catalysed by 2-hydroxy-6-oxonona-2,4-dienedioate hydrolase: HYG79_03265.
  Phenylpyruvate <=> L-Phenylalanine. L-Phenylalanine + 2-Oxoglutarate <=> Phenylpyruvate + L-Glutamate (R00694, EC 2.6.1.1, 2.6.1.9). Catalysed by aspartate aminotransferase: HYG79_02680, HYG79_02975; histidinol-phosphate aminotransferase: HYG79_00870, hisC (HYG79_17385).
  D-Phenylalanine => Phenylpyruvate. D-Phenylalanine + H2O + Quinone <=> Phenylpyruvate + Ammonia + Hydroquinone (R01374, EC 1.4.5.1). Catalysed by D-amino-acid dehydrogenase: HYG79_15885.
  Phenylpyruvate => 2-Hydroxyphenylacetate. Phenylpyruvate + Oxygen <=> 2-Hydroxyphenylacetate + CO2 (R01372, EC 1.13.11.27). Catalysed by 4-hydroxyphenylpyruvate dioxygenase: hppD (HYG79_09440).
  2-Phenylacetamide => Phenylacetic acid. 2-Phenylacetamide + H2O <=> Phenylacetic acid + Ammonia (R02540, EC 3.5.1.4). Catalysed by amidase: HYG79_02085.
  L-Phenylalanine => 2-Phenylacetamide. L-Phenylalanine + Oxygen <=> 2-Phenylacetamide + CO2 (R00698, EC 1.11.1.21). Catalysed by catalase-peroxidase: katG (HYG79_09510).
  Phenethylamine <=> Phenylacetaldehyde. Phenethylamine + Oxygen + H2O <=> Phenylacetaldehyde + Ammonia + Hydrogen peroxide (R02613, EC 1.4.3.4). Catalysed by monoamine oxidase: HYG79_06460, HYG79_06475, HYG79_06600.
  L-Phenylalanine => L-Tyrosine. Tetrahydrobiopterin + L-Phenylalanine + Oxygen <=> Dihydrobiopterin + L-Tyrosine + H2O (R01795, EC 1.14.16.1). Catalysed by phenylalanine-4-hydroxylase: HYG79_11180.
